KBase model GCF_000008645.1: genome-scale metabolic model of Methanothermobacter thermautotrophicus str. Delta H

The model has 696 reactions, 748 metabolites and 313 genes. Metabolites by compartment: cytosol 723, extracellular space 25.
The model file names no subsystems; reactions are grouped by the subsystem or pathway that their identifiers have in BiGG, VMH, KEGG or MetaCyc, so a group may be only a fragment of its pathway.

Subsystems (reactions, genes):
- Reactions with no subsystem: 171, 60
- Glycerophospholipid metabolism: 37, 5
- Purine metabolism: 33, 20
- Pyrimidine metabolism: 28, 21
- Porphyrin and chlorophyll metabolism: 27, 14
- Exchange and demand reactions: 26, 0
- Phenylalanine, tyrosine and tryptophan biosynthesis: 19, 17
- Lipopolysaccharide biosynthesis: 16, 0
- Methane metabolism: 14, 25
- Transport: 13, 7
- Histidine metabolism: 13, 10
- Pantothenate and CoA biosynthesis: 12, 6
- Nicotinate and nicotinamide metabolism: 12, 7
- Ubiquinone and other terpenoid-quinone biosynthesis: 12, 3
- Arginine and proline metabolism: 11, 8
- Glycine, serine and threonine metabolism: 11, 11
- Terpenoid backbone biosynthesis: 10, 3
- Folate biosynthesis: 10, 2
- Lipopolysaccharide Biosynthesis / Recycling: 10, 0
- Riboflavin metabolism: 9, 4
- Cysteine and methionine metabolism: 9, 7
- Alanine, aspartate and glutamate metabolism: 8, 10
- Valine, leucine and isoleucine biosynthesis: 8, 6
- Glycolysis / Gluconeogenesis: 8, 9
- Amino sugar and nucleotide sugar metabolism: 8, 6
- Lysine biosynthesis: 7, 3
- Pentose phosphate pathway: 7, 5
- Fatty acid biosynthesis: 7, 1
- Inorganic Ion Transport and Metabolism: 6, 13
- Peptidoglycan biosynthesis: 6, 2
- Streptomycin biosynthesis: 5, 7
- Thiamine metabolism: 5, 3
- Fructose and mannose metabolism: 4, 5
- Citrate cycle (TCA cycle): 4, 7
- Nitrogen metabolism: 4, 4
- Carotenoid biosynthesis: 3, 1
- Inositol phosphate metabolism: 3, 2
- Fatty Acid Degradation: 3, 1
- Glyoxylate and dicarboxylate metabolism: 3, 3
- Valine, leucine and isoleucine degradation: 3, 1
- Pyruvate metabolism: 3, 4
- Cofactor and Prosthetic Group Biosynthesis: 3, 2
- One carbon pool by folate: 3, 0
- D-Glutamine and D-glutamate metabolism: 3, 0
- Phenylalanine metabolism: 2, 4
- Transport, extracellular: 2, 1
- superpathway of chorismate metabolism: 2, 1
- Galactose metabolism: 2, 3
- Citric Acid Cycle: 2, 2
- Glutathione metabolism: 2, 2
- adenosylcobalamin biosynthesis II (aerobic): 2, 1
- Vitamin B6 metabolism: 2, 3
- long-chain fatty acid activation: 2, 1
- Cell Envelope Biosynthesis: 2, 0
- Transport, Inner Membrane: 2, 0
- Alternate Carbon Metabolism: 2, 0
- Carbon fixation in photosynthetic organisms: 2, 0
- Lipid A-core biosynthesis (E. coli K-12): 2, 0
- Sulfur metabolism: 2, 0
- Fatty Acid Metabolism: 2, 0
- Caffeine metabolism: 2, 0
- Oxidative Phosphorylation: 1, 2
- (aminomethyl)phosphonate degradation: 1, 1
- Transport, Vacuolar: 1, 0
- Purine and Pyrimidine Biosynthesis: 1, 2
- Peptidoglycan Metabolism: 1, 1
- Aminobenzoate degradation: 1, 1
- Synthesis and degradation of ketone bodies: 1, 1
- Pentose and glucuronate interconversions: 1, 1
- Propanoate metabolism: 1, 1
- Lysine degradation: 1, 0
- Oxidoreduction of electron transfer metabolites: 1, 1
- Butanoate metabolism: 1, 1
- enterobacterial common antigen biosynthesis: 1, 1
- aerobic respiration I (cytochrome c): 1, 2
- Benzoate degradation: 1, 1
- Fatty acid elongation: 1, 1
- pyruvate to cytochrome bo oxidase electron transfer: 1, 1
- Central Metabolism: 1, 5
- Carbon fixation pathways in prokaryotes: 1, 2
- Channel-type facilitator: 1, 2
- Styrene degradation: 1, 1
- trehalose biosynthesis I: 1, 1
- superpathway of histidine, purine, and pyrimidine biosynthesis: 1, 2
- Transport, Outer Membrane Porin: 1, 1
- Tryptophan metabolism: 1, 1
- Fatty acid activation: 1, 1
- Nucleotide Metabolism: 1, 0
- Toluene degradation: 1, 0
- Fatty acid synthesis: 1, 0
- L-lysine biosynthesis I: 1, 0
- Nucleotides and nucleic acids: 1, 0
- superpathway of (Kdo)2-lipid A biosynthesis: 1, 0
- formaldehyde assimilation I (serine pathway): 1, 0
- D-Alanine metabolism: 1, 0
- mixed acid fermentation: 1, 0
- superpathway of purines degradation in plants: 1, 0
- Valine, leucine, and isoleucine metabolism: 1, 0
- L-leucine degradation I: 1, 0
- Taurine and hypotaurine metabolism: 1, 0
- L-isoleucine degradation I: 1, 0
- C5-Branched dibasic acid metabolism: 1, 0
- L-glutamate degradation V (via hydroxyglutarate): 1, 0
- superpathway of purine nucleotides de novo biosynthesis II: 1, 0
- beta-Alanine metabolism: 1, 0
- Teichoic acid biosynthesis: 1, 0

Biomass reaction GramNegativeBiomass auto biomass: 35.5403 H2O + 40.1102 ATP + 0.00309647 NAD + 0.00309647 NADP + 0.00309647 CoA + 0.00309647 FAD + 0.00309647 Pyridoxal phosphate + 0.00309647 S-Adenosyl-L-methionine + 0.219088 L-Glutamate + 0.00309647 Heme + 0.00309647 Mn2+ + 0.50987 Glycine + 0.00309647 Zn2+ + 0.427934 L-Alanine + 0.135407 GTP + 0.285438 L-Lysine + 0.200831 L-Aspartate + 0.00309647 GSH + 0.00309647 Sulfate + 0.246697 L-Arginine + 0.0841036 CTP + 0.219088 L-Glutamine + 0.179456 L-Serine + 0.00309647 TPP + 0.00309647 Cu2+ + 0.127801 L-Methionine + 0.0908319 UTP + 0.00309647 Ca2+ + 0.0472019 L-Tryptophan + 0.154519 L-Phenylalanine + 0.120677 L-Tyrosine + 0.0761465 L-Cysteine + 0.00309647 Tetrahydrofolate + 0.00309647 Cl- + 0.375389 L-Leucine + 0.016181 dATP + 0.00309647 Putrescine + 0.0792636 L-Histidine + 0.184355 L-Proline + 0.200831 L-Asparagine + 0.00309647 Co2+ + 0.352233 L-Valine + 0.211073 L-Threonine + 0.00309647 Calomide + 0.00309647 10-Formyltetrahydrofolate + 0.00309647 K+ + 0.00309647 Riboflavin + 0.0158605 dGTP + 0.00309647 Mg + 0.00309647 Spermidine + 0.241799 L-Isoleucine + 0.00309647 5-Methyltetrahydrofolate + 0.0158605 dCTP + 0.016181 TTP + 0.00309647 Siroheme + 0.0250106 Bactoprenyl diphosphate + 0.00309647 Fe2+ + 0.00309647 fe3 + 0.00309647 ACP + 0.00309647 2-Demethylmenaquinone 8 + 0.0250106 core oligosaccharide lipid A + 0.00309647 Menaquinone 8 + 0.010648 phosphatidylethanolamine dioctadecanoyl + 0.010648 Phosphatidylglycerol dioctadecanoyl + 0.00309647 Ubiquinone-8 + 0.0250106 Peptidoglycan polymer (n subunits) + 0.010648 Diisoheptadecanoylphosphatidylethanolamine + 0.010648 Dianteisoheptadecanoylphosphatidylethanolamine + 0.010648 Diisoheptadecanoylphosphatidylglycerol + 0.010648 Dianteisoheptadecanoylphosphatidylglycerol + 0.010648 Stearoylcardiolipin (B. subtilis) + 0.010648 Isoheptadecanoylcardiolipin (B. subtilis) + 0.010648 Anteisoheptadecanoylcardiolipin (B. subtilis) + Protein biosynthesis + DNA replication + RNA transcription => 40 ADP + 39.9969 Phosphate + 0.484601 PPi + 40 H+ + 0.00309647 Dimethylbenzimidazole + 0.00309647 Cobinamide + Biomass + 0.00309647 apo-ACP + 0.0250106 Peptidoglycan polymer (n-1 subunits)